Organism: Neorhodopirellula pilleata. Proteins placed by automatic annotation (unreviewed entries).

Sub-pathway: N(2)-acetyl-L-ornithine from L-glutamate
Step 1 of 4: amino-acid N-acetyltransferase (EC 2.3.1.1); glutamate N-acetyltransferase (EC 2.3.1.35). Genes: argJ (Pla100_29850, A0A5C6A934)
  L-glutamate + acetyl-CoA = N-acetyl-L-glutamate + CoA + H(+) [RHEA:24292]
  N(2)-acetyl-L-ornithine + L-glutamate = N-acetyl-L-glutamate + L-ornithine [RHEA:15349]
Step 2 of 4: acetylglutamate kinase (EC 2.7.2.8). Genes: argB (Pla100_62630, A0A5C5ZG01)
  N-acetyl-L-glutamate + ATP = N-acetyl-L-glutamyl 5-phosphate + ADP [RHEA:14629]
Step 3 of 4: N-acetyl-gamma-glutamyl-phosphate reductase (EC 1.2.1.38). Genes: argC (Pla100_35390, A0A5C6A6D9)
  N-acetyl-L-glutamate 5-semialdehyde + phosphate + NADP(+) = N-acetyl-L-glutamyl 5-phosphate + NADPH + H(+) [RHEA:21588]

Sub-pathway: carbamoyl phosphate from bicarbonate
Step 1 of 1: carbamoyl-phosphate synthase (glutamine-hydrolyzing) (EC 6.3.5.5). Genes: carA (Pla100_17160, A0A5C6AQI4)
  hydrogencarbonate + L-glutamine + 2 ATP + H2O = carbamoyl phosphate + L-glutamate + 2 ADP + phosphate + 2 H(+) [RHEA:18633]
  L-glutamine + H2O = L-glutamate + NH4(+) [RHEA:15889]
Step 1 of 1: carbamoyl-phosphate synthase (glutamine-hydrolyzing) (EC 6.3.5.5); carbamoyl-phosphate synthase (ammonia) (EC 6.3.4.16). Genes: carB (Pla100_43650, A0A5C6A0F5)
  hydrogencarbonate + L-glutamine + 2 ATP + H2O = carbamoyl phosphate + L-glutamate + 2 ADP + phosphate + 2 H(+) [RHEA:18633]
  hydrogencarbonate + NH4(+) + 2 ATP = carbamoyl phosphate + 2 ADP + phosphate + 2 H(+) [RHEA:18029]

Sub-pathway: L-arginine from L-ornithine and carbamoyl phosphate
Step 2 of 3: argininosuccinate synthase (EC 6.3.4.5). Genes: argG (Pla100_54630, A0A5C5ZPX5)
  L-citrulline + L-aspartate + ATP = 2-(N(omega)-L-arginino)succinate + AMP + diphosphate + H(+) [RHEA:10932]
Step 3 of 3: argininosuccinate lyase (EC 4.3.2.1). Genes: argH (Pla100_06750, A0A5C6AUR9)
  2-(N(omega)-L-arginino)succinate = fumarate + L-arginine [RHEA:24020]

Pathway: L-arginine biosynthesis (amino-acid biosynthesis) in Neorhodopirellula pilleata.
